Peptidoglycan biosynthesis in Leptospira dzoumogneensis

Class: Cell wall biogenesis. Proteins placed by automatic annotation (unreviewed entries).

Member: D-alanine--D-alanine ligase (EC 6.3.2.4). Genes: ddl (EHR06_12260, A0A4Z1AMG6)
  2 D-alanine + ATP = D-alanyl-D-alanine + ADP + phosphate + H(+) [RHEA:11224]
Member: UDP-N-acetylmuramate dehydrogenase (EC 1.3.1.98). Genes: murB (EHR06_14130, A0A4Z1AIM0)
  UDP-N-acetyl-alpha-D-muramate + NADP(+) = UDP-N-acetyl-3-O-(1-carboxyvinyl)-alpha-D-glucosamine + NADPH + H(+) [RHEA:12248]
Member: glutamate racemase (EC 5.1.1.3). Genes: murI (EHR06_09625, A0A4Z1ACY0)
  L-glutamate = D-glutamate [RHEA:12813]
Member: UDP-N-acetylmuramoyl-L-alanine--D-glutamate ligase (EC 6.3.2.9). Genes: murD (EHR06_01060, A0A4Z1AR00)
  UDP-N-acetyl-alpha-D-muramoyl-L-alanine + D-glutamate + ATP = UDP-N-acetyl-alpha-D-muramoyl-L-alanyl-D-glutamate + ADP + phosphate + H(+) [RHEA:16429]
Member: UDP-N-acetylglucosamine 1-carboxyvinyltransferase (EC 2.5.1.7). Genes: murA (EHR06_14855, A0A4Z1AAA2)
  phosphoenolpyruvate + UDP-N-acetyl-alpha-D-glucosamine = UDP-N-acetyl-3-O-(1-carboxyvinyl)-alpha-D-glucosamine + phosphate [RHEA:18681]
Member: UDP-N-acetylmuramate--L-alanine ligase (EC 6.3.2.8). Genes: murC (EHR06_04630, A0A4Z1ASS0)
  UDP-N-acetyl-alpha-D-muramate + L-alanine + ATP = UDP-N-acetyl-alpha-D-muramoyl-L-alanine + ADP + phosphate + H(+) [RHEA:23372]
Member: UDP-N-acetylmuramoyl-L-alanyl-D-glutamate--2,6-diaminopimelate ligase (EC 6.3.2.13). Genes: murE (EHR06_04610, A0A4Z1AGW9)
  UDP-N-acetyl-alpha-D-muramoyl-L-alanyl-D-glutamate + meso-2,6-diaminopimelate + ATP = UDP-N-acetyl-alpha-D-muramoyl-L-alanyl-gamma-D-glutamyl-meso-2,6-diaminopimelate + ADP + phosphate + H(+) [RHEA:23676]
Member: UDP-N-acetylmuramoyl-tripeptide--D-alanyl-D-alanine ligase (EC 6.3.2.10). Genes: murF (EHR06_04670, A0A4Z1ATM9)
  D-alanyl-D-alanine + UDP-N-acetyl-alpha-D-muramoyl-L-alanyl-gamma-D-glutamyl-meso-2,6-diaminopimelate + ATP = UDP-N-acetyl-alpha-D-muramoyl-L-alanyl-gamma-D-glutamyl-meso-2,6-diaminopimeloyl-D-alanyl-D-alanine + ADP + phosphate + H(+) [RHEA:28374]
Member: phospho-N-acetylmuramoyl-pentapeptide-transferase (EC 2.7.8.13). Genes: mraY (EHR06_04615, A0A4Z1AQT7)
  UDP-N-acetyl-alpha-D-muramoyl-L-alanyl-gamma-D-glutamyl-meso-2,6-diaminopimeloyl-D-alanyl-D-alanine + di-trans,octa-cis-undecaprenyl phosphate = di-trans,octa-cis-undecaprenyl diphospho-N-acetyl-alpha-D-muramoyl-L-alanyl-D-glutamyl-meso-2,6-diaminopimeloyl-D-alanyl-D-alanine + UMP [RHEA:28386]
Member: undecaprenyldiphospho-muramoylpentapeptide beta-N-acetylglucosaminyltransferase (EC 2.4.1.227). Genes: murG (EHR06_04625, A0A4Z1B028)
  di-trans,octa-cis-undecaprenyl diphospho-N-acetyl-alpha-D-muramoyl-L-alanyl-D-glutamyl-meso-2,6-diaminopimeloyl-D-alanyl-D-alanine + UDP-N-acetyl-alpha-D-glucosamine = di-trans,octa-cis-undecaprenyl diphospho-[N-acetyl-alpha-D-glucosaminyl-(1->4)]-N-acetyl-alpha-D-muramoyl-L-alanyl-D-glutamyl-meso-2,6-diaminopimeloyl-D-alanyl-D-alanine + UDP + H(+) [RHEA:31227]
Other members. Genes: murJ (EHR06_07090, A0A4Z1ALH2)
